Pathway: Folate transport and metabolism - Drosophila sechellia
KEGG pathway dse04981
Organism: Drosophila sechellia (Eukaryotes > Animals > Insects > Diptera)
Derived from the reference map by orthology, which does not show that the pathway is active here.
Class: Organismal Systems > Digestive system

## Genes
* 6608310: proton-coupled folate transporter [K14613]
* 6608312: proton-coupled folate transporter isoform X2 [K14613]
* Mthfs (6615695): 5-formyltetrahydrofolate cyclo-ligase [K01934; EC 6.3.3.2]
* pug (6606937): C-1-tetrahydrofolate synthase, cytoplasmic isoform X1 [K00288; EC 1.5.1.5, 3.5.4.9, 6.3.4.3]
* MRP (6617773): multidrug resistance-associated protein 1 isoform X1 [K05665; EC 7.6.2.3]
